L-phenylalanine degradation in Cribrihabitans marinus

Class: Amino-acid degradation. Proteins placed by automatic annotation (unreviewed entries).

Other members. Genes: SAMN05444007_10957 (A0A1H7CXE7)
